Heparin biosynthesis in Octopus sinensis

Class: Glycan metabolism. Proteins placed by automatic annotation (unreviewed entries).

Member: heparosan-N-sulfate-glucuronate 5-epimerase (EC 5.1.3.17). Genes: LOC115227227 (A0A6P7TQG9)
  [heparosan-N-sulfate](n) = [heparan-N-sulfate](n) [RHEA:20197]
Other members. Genes: LOC115211637 (A0A6P7SCR2)
